Pathway: Valine, leucine and isoleucine degradation - Secundilactobacillus malefermentans
KEGG pathway lmae00280
Organism: Secundilactobacillus malefermentans (Prokaryotes > Bacteria > Bacilli > Secundilactobacillus)
Derived from the reference map by orthology, which does not show that the pathway is active here.
Only part of this genome's gene assignments is listed here.
Class: Metabolism > Amino acid metabolism

## Reactions
- L-Leucine <=> 4-Methyl-2-oxopentanoate. L-Leucine + 2-Oxoglutarate <=> 4-Methyl-2-oxopentanoate + L-Glutamate (R01090, EC 2.6.1.42). Catalysed by branched-chain amino acid aminotransferase: FGL90_08040.
- Enzyme N6-(dihydrolipoyl)lysine => Enzyme N6-(lipoyl)lysine. Enzyme N6-(dihydrolipoyl)lysine + NAD+ <=> Enzyme N6-(lipoyl)lysine + NADH + H+ (R07618, EC 1.8.1.4). Catalysed by dihydrolipoyl dehydrogenase: lpdA (FGL90_00785).
- (S)-2-Methylbutanoyl-CoA => 2-Methylbut-2-enoyl-CoA. (S)-2-Methylbutanoyl-CoA + Acceptor <=> 2-Methylbut-2-enoyl-CoA + Reduced acceptor (R03172, EC 1.3.8.1). Catalysed by butyryl-CoA dehydrogenase: FGL90_03415.
- Acetyl-CoA <=> Acetoacetyl-CoA. 2 Acetyl-CoA <=> CoA + Acetoacetyl-CoA (R00238, EC 2.3.1.9). Catalysed by acetyl-CoA C-acetyltransferase: FGL90_04935, FGL90_07890.
- Acetyl-CoA + Acetoacetyl-CoA => (S)-3-Hydroxy-3-methylglutaryl-CoA. (S)-3-Hydroxy-3-methylglutaryl-CoA + CoA <=> Acetyl-CoA + H2O + Acetoacetyl-CoA (R01978, EC 2.3.3.10). Catalysed by hydroxymethylglutaryl-CoA synthase: FGL90_08750.
- 2-Methylpropanoyl-CoA => 2-Methylprop-2-enoyl-CoA. 2-Methylpropanoyl-CoA + Acceptor <=> 2-Methylprop-2-enoyl-CoA + Reduced acceptor (R02661, EC 1.3.8.1). Catalysed by butyryl-CoA dehydrogenase: FGL90_03415.
- (S)-3-Hydroxyisobutyrate <=> (S)-Methylmalonate semialdehyde. (S)-3-Hydroxyisobutyrate + NAD+ <=> (S)-Methylmalonate semialdehyde + NADH + H+ (R05066, EC 1.1.1.31). Catalysed by 3-hydroxyisobutyrate dehydrogenase: FGL90_02570.
- L-Valine <=> 3-Methyl-2-oxobutanoic acid. L-Valine + 2-Oxoglutarate <=> 3-Methyl-2-oxobutanoic acid + L-Glutamate (R01214, EC 2.6.1.42). Catalysed by branched-chain amino acid aminotransferase: FGL90_08040.
- L-Isoleucine <=> (S)-3-Methyl-2-oxopentanoic acid. L-Isoleucine + 2-Oxoglutarate <=> (S)-3-Methyl-2-oxopentanoic acid + L-Glutamate (R02199, EC 2.6.1.42). Catalysed by branched-chain amino acid aminotransferase: FGL90_08040.
